CRISPR-Cas system in Dyella thiooxydans ATSB10

Genome GCF_001641285.1 (Gammaproteobacteria); 1 of 46 orthologous groups present.

- Csa3, CRISPR-associated protein Csa3, CARF domain (COG3415): ATSB10_RS11470 (WP_205631049.1, 365 aa)
Not found in this genome: Cas3 (COG1203), Csm5 (COG1332), Cmr4 (COG1336), Csm3 (COG1337), Cas2 (COG1343), Cas10 (COG1353), Cmr1 (COG1367), Csm2 (COG1421), Cas4 (COG1468), Csx1 (COG1517), Cas1 (COG1518), Csm4 (COG1567), Cas6 (COG1583), Cmr6 (COG1604), Cas5 (COG1688), Cmr3 (COG1769), Cas7 (COG1857), Cas3 (COG2254), Cmr5 (COG3337), Cas9 (COG3513), Cas7 (COG3649), Csm6 (COG4006), Cas4 (COG4343), Cas6a (COG5551), Cas10d (COG5930), Cas12a (COG5931), Cas3f (COG5932), Cas5f (COG5933), Cas6e (COG5934), Cas6f (COG5935), Cas7f (COG5936), Cas8a4 (COG5937), Cas8b1 (COG5938), Cas8b2 (COG5939), Cas8b3 (COG5940), Cas8c (COG5941), Cas8e (COG5942), Cas8f (COG5943), Cas8g1 (COG5944), Csb1gr7 (COG5945), Csb5gr5 (COG5946), Csc1gr5 (COG5947), Csc2gr7 (COG5948), Cse2gr11 (COG5949), Csx10gr5 (COG5950)
